Pathway: beta-Lactam resistance - Acetomicrobium mobile
KEGG pathway amo01501
Organism: Acetomicrobium mobile (Prokaryotes > Bacteria > Synergistota > Acetomicrobium)
Genes are placed on KEGG's reference pathway by orthology. The organism may not use every step.
Class: Human Diseases > Drug resistance: antimicrobial

Interactions and regulation (reference wiring, genes placed by orthology)
  Key: -> activation, -| inhibition, => induced expression, =| repressed expression, --- binding, -+- dissociation, ..> indirect effect, -/- lost interaction, ... state change.
  beta-Lactam antibiotics -| Anamo_0691 [mrcA]; Anamo_0450 [mrdA]; Anamo_0886 [ftsI]; Anamo_1708 [tolC]/Anamo_2024 [tolC]

Genes
  Anamo_1708: outer membrane protein [K12340]
  Anamo_2024: outer membrane protein [K12340]
  Anamo_0691: penicillin-binding protein, 1A family [K05366; EC 2.4.99.28, 3.4.16.4]
  Anamo_0450: penicillin-binding protein 2 [K05515; EC 3.4.16.4]
  Anamo_0886: cell division protein FtsI/penicillin-binding protein 2 [K03587; EC 3.4.16.4]
